Vitamins and Cofactor Biosynthesis in Gordonia hydrophobica NBRC 16057
Subsystem of EMBL GEMs Gordonia hydrophobica NBRC 16057, a genome-scale metabolic model of Gordonia hydrophobica NBRC 16057. It holds 6 reactions and 4 genes.
The model file names no subsystems; reactions are grouped by the subsystem or pathway that their identifiers have in BiGG, VMH, KEGG or MetaCyc, so a group may be only a fragment of its pathway.

1. Acyl Carrier Protein Synthase, EC 3.6.1.-
   Coenzyme A + H2O → 2 H+ + Pantetheine 4'-phosphate + Adenosine 3',5'-bisphosphate  (cytosol)
   Genes: WP_066165797.1

2. Hydroxymethylpyrimidine kinase (CTP)
   4-Amino-5-hydroxymethyl-2-methylpyrimidine + CTP → 4-Amino-2-methyl-5-phosphomethylpyrimidine + CDP + H+  (cytosol)
   Genes: WP_066169218.1

3. Hydroxymethylpyrimidine kinase (UTP)
   4-Amino-5-hydroxymethyl-2-methylpyrimidine + UTP → 4-Amino-2-methyl-5-phosphomethylpyrimidine + H+ + UDP  (cytosol)
   Genes: WP_066169218.1

4. Hydroxymethylpyrimidine kinase (GTP)
   4-Amino-5-hydroxymethyl-2-methylpyrimidine + GTP → 4-Amino-2-methyl-5-phosphomethylpyrimidine + GDP + H+  (cytosol)
   Genes: WP_066169218.1

5. 2C-methyl-D-erythritol 2,4 cyclodiphosphate dehydratase
   2-C-methyl-D-erythritol 2,4-cyclodiphosphate + H+ + Ferredoxin (reduced form 4:2) → 1-hydroxy-2-methyl-2-(E)-butenyl 4-diphosphate + H2O + Ferredoxin (oxidized form 4:2)  (cytosol)
   Genes: WP_066168053.1

6. Phosphopantothenate-cysteine ligase, EC 6.3.2.5
   D-4'-Phosphopantothenate + CTP + L-Cysteine → N-((R)-4-Phosphopantothenoyl)-L-cysteine + CDP + H+ + Phosphate  (cytosol)
   Genes: WP_066171753.1

Genes: WP_066165797.1, WP_066169218.1, WP_066168053.1, WP_066171753.1